very long chain fatty acid biosynthesis I

Organism: Capsella grandiflora
Source: CgrandifloraCyc enzyme list, placed on PMN pathways by enzyme name (computationally predicted pathway/genome database)

Identifier: PWY-5080
Synonyms: VLCFAs biosynthesis I; VLCFAs biosynthesis
Pathway class: Fatty Acid Biosynthesis
Evidence in the reference record: computational

Summary (from the reference record of this pathway):
A significant amount of the fatty acids synthesized in animals by the cytosolic enzyme complex fatty acid synthase (FAS) or taken up by the diet are further elongated into very long chain fatty acids (VLCFAs), which are at least 22 carbons in length. VLCFAs are also important in plants, where they are the main constituents of hydrophobic polymers (such as cuticular waxes, seed oils and membrane sphigolipids) that prevent dessication at the leaf surface and provide stability to pollen grains [PMID 15277688]. VLCFAs are synthesized in the endoplasmic reticulum by sequential addition of C2 moieties from malonyl-CoA to preformed C18 acyl groups derived from the de novo fatty acid biosynthesis pathway. Each elongation cycle is composed of 4 reactions, similar to that of de novo fatty acid biosynthesis, condensation of a long-chain acyl-CoA and malonyl-CoA to form a 3-oxoacyl-CoA, reduction to a 3-hydroxyacyl-CoA, dehydration to a trans-2,3-dehydroacyl-CoA, and a final reduction to yield a chain-elongated fatty acyl-CoA [PMID 16564093]. Unlike in de novo fatty acid biosynthesis, malonyl-CoA rather than a malonyl-[acp] is used in the condensing reaction. The elongation cycle is catalyzed by a membrane-bound enzyme complex, the elongase [PMID 10907783], which is composed of four enzymes, 3-ketoacyl-CoA synthase or condensing enzyme [PMID 11341960], 3-ketoacyl-CoA reductase, 3-hydroxyacyl-CoA dehydratase and enoyl-CoA reductase [PMID 15829606]. Substrate and tissue specificity of VLCFAs elongation is determined by the condensing enzyme, which catalyzes the rate-limiting reaction. Both saturated and unsaturated fatty acids are elongated via this pathway. Both NADPH and NADH were shown used as the effective reducing power in the two reduction steps, however in many reported cases NADPH is the 'preferred' reductant (reviewed in [PMID 8190743] and [PMID 16564093]).

Reactions in order:
1. a very-long-chain 2,3,4-saturated fatty acyl CoA + malonyl-CoA => a very-long-chain 3-oxoacyl-CoA + CO2 + coenzyme A (EC 2.3.1.199; RXN-7697)
   enzyme: very-long-chain 3-ketoacyl-CoA synthase, encoded by Cagra.0402s0029, Cagra.1889s0006, Cagra.0808s0001, Cagra.1968s0057, Cagra.1961s0058, Cagra.2240s0016, Cagra.16119s0001, Cagra.6777s0030, Cagra.16818s0001, Cagra.16818s0002, Cagra.1671s0039, Cagra.1671s0395, Cagra.7529s0003, Cagra.9217s0033, Cagra.3364s0008, Cagra.10420s0001, Cagra.9553s0002, Cagra.9553s0003, Cagra.0147s0025, Cagra.3134s0008, Cagra.0050s0028, Cagra.2954s0004, Cagra.4909s0009, Cagra.0026s0045, Cagra.5013s0001, Cagra.3392s0011, Cagra.18388s0001, Cagra.2171s0010, Cagra.8062s0002
2. a very-long-chain 3-oxoacyl-CoA + NADPH + H+ => a very-long-chain (3R)-3-hydroxyacyl-CoA + NADP+ (EC 1.1.1.330; RXN-7698)
   enzyme: very-long-chain 3-oxoacyl-CoA reductase, encoded by Cagra.3790s0003, Cagra.14503s0002, Cagra.4698s0004, Cagra.0926s0018, Cagra.8563s0006, Cagra.2240s0049, Cagra.1226s0071, Cagra.1226s0017, Cagra.2625s0017, Cagra.2261s0010
3. a very-long-chain (3R)-3-hydroxyacyl-CoA => a very-long-chain (2E)-2-enoyl-CoA + H2O (EC 4.2.1.134; RXN-11750)
   enzyme: very-long-chain 3-hydroxyacyl-CoA dehydratase, encoded by Cagra.1085s0011, Cagra.1317s0039
4. a very-long-chain (2E)-2-enoyl-CoA + NADPH + H+ => a very-long-chain 2,3,4-saturated fatty acyl CoA + NADP+ (EC 1.3.1.93; RXN-7711)
   enzyme: very-long-chain enoyl-CoA reductase, encoded by Cagra.1202s0013

Genes (42): Cagra.0402s0029, Cagra.1889s0006, Cagra.0808s0001, Cagra.1968s0057, Cagra.1961s0058, Cagra.2240s0016, Cagra.16119s0001, Cagra.6777s0030, Cagra.16818s0001, Cagra.16818s0002, Cagra.1671s0039, Cagra.1671s0395, Cagra.7529s0003, Cagra.9217s0033, Cagra.3364s0008, Cagra.10420s0001, Cagra.9553s0002, Cagra.9553s0003, Cagra.0147s0025, Cagra.3134s0008, Cagra.0050s0028, Cagra.2954s0004, Cagra.4909s0009, Cagra.0026s0045, Cagra.5013s0001, Cagra.3392s0011, Cagra.18388s0001, Cagra.2171s0010, Cagra.8062s0002, Cagra.3790s0003, Cagra.14503s0002, Cagra.4698s0004, Cagra.0926s0018, Cagra.8563s0006, Cagra.2240s0049, Cagra.1226s0071, Cagra.1226s0017, Cagra.2625s0017, Cagra.2261s0010, Cagra.1085s0011, Cagra.1317s0039, Cagra.1202s0013
